Organism: Halorarum halophilum. Proteins placed by automatic annotation (unreviewed entries).

Sub-pathway: FMN from riboflavin (CTP route)
Step 1 of 1: CTP-dependent riboflavin kinase (EC 2.7.1.161). Genes: ribK (HUG10_18210, A0A7D5GGS9)
  riboflavin + CTP = CDP + FMN + H(+) [RHEA:25021]

Pathway: FMN biosynthesis (cofactor biosynthesis) in Halorarum halophilum.
